Biosynthesis of various plant secondary metabolites - Vreelandella sp. SM1641
KEGG pathway vrs00999
Organism: Vreelandella sp. SM1641 (Prokaryotes > Bacteria > other Gammaproteobacteria > Vreelandella)
Derived from the reference map by orthology, which does not show that the pathway is active here.
Class: Metabolism > Biosynthesis of other secondary metabolites

## Reactions
L-Methionine => S-Adenosyl-L-methionine. Orthophosphate + Diphosphate + S-Adenosyl-L-methionine <=> ATP + L-Methionine + H2O (R00177, EC 2.5.1.6). Catalysed by S-adenosylmethionine synthetase: metK (V8F66_01815).
3-Dehydroshikimate => 3,5-Dehydroshikimate. 3-Dehydroshikimate + NADP+ <=> 3,5-Dehydroshikimate + NADPH + H+ (R12885, EC 1.1.1.25). Catalysed by shikimate dehydrogenase: aroE (V8F66_03015).
